Organism: Ralstonia pseudosolanacearum GMI1000, genome GCF_000009125.1 (Betaproteobacteria); 10 of 18 orthologous groups of one pathway present.

- GlpA, Glycerol-3-phosphate dehydrogenase (COG0578; EC 1.1.5.3): RS_RS15300 (WP_011002938.1, 525 aa)
- GpsA, Glycerol-3-phosphate dehydrogenase (COG0240; EC 1.1.1.94): RS_RS01760 (WP_011000320.1, 338 aa)
- Idi, Isopentenyldiphosphate isomerase (COG1443; EC 5.3.3.2): RS_RS09465 (WP_011001811.1, 267 aa)
- Dxr, 1-deoxy-D-xylulose 5-phosphate reductoisomerase (COG0743; EC 1.1.1.267): RS_RS07075 (WP_011001359.1, 393 aa)
- IspA, Geranylgeranyl pyrophosphate synthase (COG0142; EC 2.5.1.10): RS_RS11155 (WP_011002150.1, 299 aa), RS_RS14115 (WP_011002729.1, 322 aa)
- IspD, 2-C-methyl-D-erythritol 4-phosphate cytidylyltransferase (COG1211; EC 2.7.7.60): RS_RS08280 (WP_011001585.1, 253 aa)
- IspE, 4-diphosphocytidyl-2-C-methyl-D-erythritol 2-phosphate synthase (COG1947; EC 2.7.1.148): RS_RS01960 (WP_011000358.1, 289 aa)
- IspF, 2-C-methyl-D-erythritol 2,4-cyclodiphosphate synthase (COG0245; EC 4.6.1.12): RS_RS08285 (WP_011001586.1, 168 aa)
- IspG, 4-hydroxy-3-methylbut-2-enyl diphosphate synthase IspG/GcpE (COG0821; EC 1.17.7.1;EC 1.17.7.3): RS_RS06085 (WP_011001165.1, 431 aa)
- IspH, 4-Hydroxy-3-methylbut-2-enyl diphosphate reductase IspH (COG0761; EC 1.17.7.4): RS_RS12260 (WP_011002361.1, 324 aa)
Not found in this genome: DAK1 (COG2376), GldA (COG0371), PksG (COG3425), HMG1 (COG1257), ERG12 (COG1577), ERG8 (COG3890), MVD1 (COG3407), LldD (COG1304)

Pathway or system: Isoprenoid biosynthesis.
